A KEGG organism pathway
Organism: Chitinibacter bivalviorum (Prokaryotes > Bacteria > Betaproteobacteria > Chitinibacter)
Projected from a reference pathway through KEGG orthologs, so not all of it need apply to this organism.

[Reaction sequence 1]
Step 1: Acetyl-[acyl-carrier protein] + Malonyl-[acyl-carrier protein] => Acetoacetyl-[acp]. Acetyl-[acyl-carrier protein] + Malonyl-[acyl-carrier protein] <=> Acetoacetyl-[acp] + CO2 + Acyl-carrier protein (R04355, EC 2.3.1.179). Catalysed by 3-oxoacyl-[acyl-carrier-protein] synthase II: fabF (HQ393_09750).
Step 2: Acetoacetyl-[acp] <=> (3R)-3-Hydroxybutanoyl-[acyl-carrier protein]. (3R)-3-Hydroxybutanoyl-[acyl-carrier protein] + NADP+ <=> Acetoacetyl-[acp] + NADPH + H+ (R04533, EC 1.1.1.100). Catalysed by 3-oxoacyl-[acyl-carrier protein] reductase: fabG (HQ393_07525), fabG (HQ393_09760).
Step 3: (3R)-3-Hydroxybutanoyl-[acyl-carrier protein] <=> But-2-enoyl-[acyl-carrier protein]. (3R)-3-Hydroxybutanoyl-[acyl-carrier protein] <=> But-2-enoyl-[acyl-carrier protein] + H2O (R04428, EC 4.2.1.59). Catalysed by 3-hydroxyacyl-[acyl-carrier-protein] dehydratase: fabZ (HQ393_06195).
Step 4: But-2-enoyl-[acyl-carrier protein] <=> Butyryl-[acp]. Butyryl-[acp] + NAD+ <=> But-2-enoyl-[acyl-carrier protein] + NADH + H+ (R04429, EC 1.3.1.9). Catalysed by enoyl-[acyl-carrier protein] reductase I: fabI (HQ393_09555), HQ393_16405. Alternatively: Butyryl-[acp] + NADP+ <=> But-2-enoyl-[acyl-carrier protein] + NADPH + H+ (R04430, EC 1.3.1.10). Catalysed by enoyl-[acyl-carrier protein] reductase I: fabI, HQ393_16405.
Step 5: Butyryl-[acp] + Malonyl-[acyl-carrier protein] => 3-Oxohexanoyl-[acp]. Butyryl-[acp] + Malonyl-[acyl-carrier protein] <=> 3-Oxohexanoyl-[acp] + CO2 + Acyl-carrier protein (R04952, EC 2.3.1.179). Catalysed by 3-oxoacyl-[acyl-carrier-protein] synthase II: fabF.
Step 6: 3-Oxohexanoyl-[acp] <=> (3R)-3-Hydroxyhexanoyl-[acyl-carrier protein]. (3R)-3-Hydroxyhexanoyl-[acyl-carrier protein] + NADP+ <=> 3-Oxohexanoyl-[acp] + NADPH + H+ (R04953, EC 1.1.1.100). Catalysed by 3-oxoacyl-[acyl-carrier protein] reductase: fabG.
Step 7: (3R)-3-Hydroxyhexanoyl-[acyl-carrier protein] <=> trans-Hex-2-enoyl-[acp]. (3R)-3-Hydroxyhexanoyl-[acyl-carrier protein] <=> trans-Hex-2-enoyl-[acp] + H2O (R04954, EC 4.2.1.59). Catalysed by 3-hydroxyacyl-[acyl-carrier-protein] dehydratase: fabZ.
Step 8: trans-Hex-2-enoyl-[acp] <=> Hexanoyl-[acp]. Hexanoyl-[acp] + NAD+ <=> trans-Hex-2-enoyl-[acp] + NADH + H+ (R04955, EC 1.3.1.9). Catalysed by enoyl-[acyl-carrier protein] reductase I: fabI, HQ393_16405. Alternatively: Hexanoyl-[acp] + NADP+ <=> trans-Hex-2-enoyl-[acp] + NADPH + H+ (R04956, EC 1.3.1.10). Catalysed by enoyl-[acyl-carrier protein] reductase I: fabI, HQ393_16405.
Step 9: Hexanoyl-[acp] + Malonyl-[acyl-carrier protein] => 3-Oxooctanoyl-[acp]. Hexanoyl-[acp] + Malonyl-[acyl-carrier protein] <=> 3-Oxooctanoyl-[acp] + CO2 + Acyl-carrier protein (R04957, EC 2.3.1.179). Catalysed by 3-oxoacyl-[acyl-carrier-protein] synthase II: fabF.
Step 10: 3-Oxooctanoyl-[acp] <=> (3R)-3-Hydroxyoctanoyl-[acyl-carrier protein]. (3R)-3-Hydroxyoctanoyl-[acyl-carrier protein] + NADP+ <=> 3-Oxooctanoyl-[acp] + NADPH + H+ (R04536, EC 1.1.1.100). Catalysed by 3-oxoacyl-[acyl-carrier protein] reductase: fabG.
Step 11: (3R)-3-Hydroxyoctanoyl-[acyl-carrier protein] <=> trans-Oct-2-enoyl-[acp]. (3R)-3-Hydroxyoctanoyl-[acyl-carrier protein] <=> trans-Oct-2-enoyl-[acp] + H2O (R04537, EC 4.2.1.59). Catalysed by 3-hydroxyacyl-[acyl-carrier-protein] dehydratase: fabZ.
Step 12: trans-Oct-2-enoyl-[acp] <=> Octanoyl-[acp]. Octanoyl-[acp] + NAD+ <=> trans-Oct-2-enoyl-[acp] + NADH + H+ (R04958, EC 1.3.1.9). Catalysed by enoyl-[acyl-carrier protein] reductase I: fabI, HQ393_16405. Alternatively: Octanoyl-[acp] + NADP+ <=> trans-Oct-2-enoyl-[acp] + NADPH + H+ (R04959, EC 1.3.1.10). Catalysed by enoyl-[acyl-carrier protein] reductase I: fabI, HQ393_16405.
Step 13: Octanoyl-[acp] + Malonyl-[acyl-carrier protein] => 3-Oxodecanoyl-[acp]. Octanoyl-[acp] + Malonyl-[acyl-carrier protein] <=> 3-Oxodecanoyl-[acp] + CO2 + Acyl-carrier protein (R04960, EC 2.3.1.179). Catalysed by 3-oxoacyl-[acyl-carrier-protein] synthase II: fabF.
Step 14: 3-Oxodecanoyl-[acp] <=> (3R)-3-Hydroxydecanoyl-[acyl-carrier protein]. (3R)-3-Hydroxydecanoyl-[acyl-carrier protein] + NADP+ <=> 3-Oxodecanoyl-[acp] + NADPH (R04534, EC 1.1.1.100). Catalysed by 3-oxoacyl-[acyl-carrier protein] reductase: fabG.
Step 15: (3R)-3-Hydroxydecanoyl-[acyl-carrier protein] <=> trans-Dec-2-enoyl-[acp]. (3R)-3-Hydroxydecanoyl-[acyl-carrier protein] <=> trans-Dec-2-enoyl-[acp] + H2O (R04535, EC 4.2.1.59). Catalysed by 3-hydroxyacyl-[acyl-carrier-protein] dehydratase: fabZ.
Step 16: trans-Dec-2-enoyl-[acp] <=> Decanoyl-[acp]. Decanoyl-[acp] + NAD+ <=> trans-Dec-2-enoyl-[acp] + NADH + H+ (R04961, EC 1.3.1.9). Catalysed by enoyl-[acyl-carrier protein] reductase I: fabI, HQ393_16405. Alternatively: Decanoyl-[acp] + NADP+ <=> trans-Dec-2-enoyl-[acp] + NADPH + H+ (R04962, EC 1.3.1.10). Catalysed by enoyl-[acyl-carrier protein] reductase I: fabI, HQ393_16405.
Step 17: Decanoyl-[acp] + Malonyl-[acyl-carrier protein] => 3-Oxododecanoyl-[acp]. Decanoyl-[acp] + Malonyl-[acyl-carrier protein] <=> 3-Oxododecanoyl-[acp] + CO2 + Acyl-carrier protein (R04963, EC 2.3.1.179). Catalysed by 3-oxoacyl-[acyl-carrier-protein] synthase II: fabF.
Step 18: 3-Oxododecanoyl-[acp] <=> (3R)-3-Hydroxydodecanoyl-[acyl-carrier protein]. (3R)-3-Hydroxydodecanoyl-[acyl-carrier protein] + NADP+ <=> 3-Oxododecanoyl-[acp] + NADPH + H+ (R04964, EC 1.1.1.100). Catalysed by 3-oxoacyl-[acyl-carrier protein] reductase: fabG.
Step 19: (3R)-3-Hydroxydodecanoyl-[acyl-carrier protein] <=> trans-Dodec-2-enoyl-[acp]. (3R)-3-Hydroxydodecanoyl-[acyl-carrier protein] <=> trans-Dodec-2-enoyl-[acp] + H2O (R04965, EC 4.2.1.59). Catalysed by 3-hydroxyacyl-[acyl-carrier-protein] dehydratase: fabZ.
Step 20: trans-Dodec-2-enoyl-[acp] <=> Dodecanoyl-[acyl-carrier protein]. Dodecanoyl-[acyl-carrier protein] + NAD+ <=> trans-Dodec-2-enoyl-[acp] + NADH + H+ (R04724, EC 1.3.1.9). Catalysed by enoyl-[acyl-carrier protein] reductase I: fabI, HQ393_16405. Alternatively: Dodecanoyl-[acyl-carrier protein] + NADP+ <=> trans-Dodec-2-enoyl-[acp] + NADPH + H+ (R04725, EC 1.3.1.10). Catalysed by enoyl-[acyl-carrier protein] reductase I: fabI, HQ393_16405.
Step 21: Dodecanoyl-[acyl-carrier protein] + Malonyl-[acyl-carrier protein] => 3-Oxotetradecanoyl-[acp]. Dodecanoyl-[acyl-carrier protein] + Malonyl-[acyl-carrier protein] <=> 3-Oxotetradecanoyl-[acp] + CO2 + Acyl-carrier protein (R04726, EC 2.3.1.179). Catalysed by 3-oxoacyl-[acyl-carrier-protein] synthase II: fabF.
Step 22: 3-Oxotetradecanoyl-[acp] <=> (3R)-3-Hydroxytetradecanoyl-[acyl-carrier protein]. (3R)-3-Hydroxytetradecanoyl-[acyl-carrier protein] + NADP+ <=> 3-Oxotetradecanoyl-[acp] + NADPH + H+ (R04566, EC 1.1.1.100). Catalysed by 3-oxoacyl-[acyl-carrier protein] reductase: fabG.
Step 23: (3R)-3-Hydroxytetradecanoyl-[acyl-carrier protein] <=> trans-Tetradec-2-enoyl-[acp]. (3R)-3-Hydroxytetradecanoyl-[acyl-carrier protein] <=> trans-Tetradec-2-enoyl-[acp] + H2O (R04568, EC 4.2.1.59). Catalysed by 3-hydroxyacyl-[acyl-carrier-protein] dehydratase: fabZ.
Step 24: trans-Tetradec-2-enoyl-[acp] <=> Tetradecanoyl-[acp]. Tetradecanoyl-[acp] + NAD+ <=> trans-Tetradec-2-enoyl-[acp] + NADH + H+ (R04966, EC 1.3.1.9). Catalysed by enoyl-[acyl-carrier protein] reductase I: fabI, HQ393_16405. Alternatively: Tetradecanoyl-[acp] + NADP+ <=> trans-Tetradec-2-enoyl-[acp] + NADPH + H+ (R04967, EC 1.3.1.10). Catalysed by enoyl-[acyl-carrier protein] reductase I: fabI, HQ393_16405.
Step 25: Tetradecanoyl-[acp] + Malonyl-[acyl-carrier protein] => 3-Oxohexadecanoyl-[acp]. Tetradecanoyl-[acp] + Malonyl-[acyl-carrier protein] <=> 3-Oxohexadecanoyl-[acp] + CO2 + Acyl-carrier protein (R04968, EC 2.3.1.179). Catalysed by 3-oxoacyl-[acyl-carrier-protein] synthase II: fabF.
Step 26: 3-Oxohexadecanoyl-[acp] <=> (3R)-3-Hydroxypalmitoyl-[acyl-carrier protein]. (3R)-3-Hydroxypalmitoyl-[acyl-carrier protein] + NADP+ <=> 3-Oxohexadecanoyl-[acp] + NADPH + H+ (R04543, EC 1.1.1.100). Catalysed by 3-oxoacyl-[acyl-carrier protein] reductase: fabG.
Step 27: (3R)-3-Hydroxypalmitoyl-[acyl-carrier protein] <=> trans-Hexadec-2-enoyl-[acp]. (3R)-3-Hydroxypalmitoyl-[acyl-carrier protein] <=> trans-Hexadec-2-enoyl-[acp] + H2O (R04544, EC 4.2.1.59). Catalysed by 3-hydroxyacyl-[acyl-carrier-protein] dehydratase: fabZ.
Step 28: trans-Hexadec-2-enoyl-[acp] <=> Hexadecanoyl-[acp]. Hexadecanoyl-[acp] + NAD+ <=> trans-Hexadec-2-enoyl-[acp] + NADH + H+ (R04969, EC 1.3.1.9). Catalysed by enoyl-[acyl-carrier protein] reductase I: fabI, HQ393_16405. Alternatively: Hexadecanoyl-[acp] + NADP+ <=> trans-Hexadec-2-enoyl-[acp] + NADPH + H+ (R04970, EC 1.3.1.10). Catalysed by enoyl-[acyl-carrier protein] reductase I: fabI, HQ393_16405.

[Reaction sequence 2 (genes listed for only part of it)]
Step 1: Acetyl-CoA <=> Malonyl-CoA. ATP + Acetyl-CoA + HCO3- <=> ADP + Orthophosphate + Malonyl-CoA (R00742, EC 6.4.1.2). Catalysed by acetyl-CoA carboxylase, biotin carboxylase subunit: accC (HQ393_01870); acetyl-CoA carboxylase carboxyl transferase subunit alpha: HQ393_02145; acetyl-CoA carboxylase carboxyl transferase subunit beta: HQ393_05290; acetyl-CoA carboxylase biotin carboxyl carrier protein: HQ393_01875.
Step 2: Malonyl-CoA => Malonyl-[acyl-carrier protein]. Malonyl-CoA + Acyl-carrier protein <=> CoA + Malonyl-[acyl-carrier protein] (R01626, EC 2.3.1.39). Catalysed by [acyl-carrier-protein] S-malonyltransferase: fabD (HQ393_09770).
Step 3: From the substrate of step 1: Acetyl-CoA => Acetyl-[acyl-carrier protein]. Reaction R01624. No gene is listed for this step.
Step 4: Acetyl-[acyl-carrier protein] + Malonyl-[acyl-carrier protein] => Acetoacetyl-[acp]. Reaction R04355 (fabF), as in step 1 of reaction sequence 1.
- Alternative to steps 3-4: Acetyl-CoA + Malonyl-[acyl-carrier protein] => Acetoacetyl-[acp]. Acetyl-CoA + Malonyl-[acyl-carrier protein] <=> Acetoacetyl-[acp] + CoA + CO2 (R10707, EC 2.3.1.180). Catalysed by 3-oxoacyl-[acyl-carrier-protein] synthase III: HQ393_09775.

[Further reactions]
- Hexadecanoic acid => Palmitoyl-CoA. ATP + Hexadecanoic acid + CoA <=> AMP + Palmitoyl-CoA + Diphosphate (R01280, EC 6.2.1.3). Catalysed by long-chain-fatty-acid---CoA ligase: HQ393_05405.
- Acyl-[acyl-carrier protein] + Malonyl-[acyl-carrier protein] => 3-Oxoacyl-[acyl-carrier protein]. Acyl-[acyl-carrier protein] + Malonyl-[acyl-carrier protein] <=> 3-Oxoacyl-[acyl-carrier protein] + CO2 + Acyl-carrier protein (R02768, EC 2.3.1.179). Catalysed by 3-oxoacyl-[acyl-carrier-protein] synthase II: fabF.
- 3-Oxoacyl-[acyl-carrier protein] <=> (3R)-3-Hydroxyacyl-[acyl-carrier protein]. (3R)-3-Hydroxyacyl-[acyl-carrier protein] + NADP+ <=> 3-Oxoacyl-[acyl-carrier protein] + NADPH + H+ (R02767, EC 1.1.1.100). Catalysed by 3-oxoacyl-[acyl-carrier protein] reductase: fabG.
- (3R)-3-Hydroxyacyl-[acyl-carrier protein] <=> trans-2,3-Dehydroacyl-[acyl-carrier protein]. (3R)-3-Hydroxyacyl-[acyl-carrier protein] <=> trans-2,3-Dehydroacyl-[acyl-carrier protein] + H2O (R10208, EC 4.2.1.59). Catalysed by 3-hydroxyacyl-[acyl-carrier-protein] dehydratase: fabZ.
- trans-2,3-Dehydroacyl-[acyl-carrier protein] <=> Acyl-[acyl-carrier protein]. Acyl-[acyl-carrier protein] + NAD+ <=> trans-2,3-Dehydroacyl-[acyl-carrier protein] + NADH + H+ (R01403, EC 1.3.1.9). Catalysed by enoyl-[acyl-carrier protein] reductase I: fabI, HQ393_16405.
- trans-2,3-Dehydroacyl-[acyl-carrier protein] <=> Acyl-[acyl-carrier protein]. Acyl-[acyl-carrier protein] + NADP+ <=> trans-2,3-Dehydroacyl-[acyl-carrier protein] + NADPH + H+ (R01404, EC 1.3.1.10). Catalysed by enoyl-[acyl-carrier protein] reductase I: fabI, HQ393_16405.
- Hexadecanoyl-[acp] + Malonyl-[acyl-carrier protein] => 3-Oxostearoyl-[acp]. Hexadecanoyl-[acp] + Malonyl-[acyl-carrier protein] <=> 3-Oxostearoyl-[acp] + Acyl-carrier protein + CO2 (R07762, EC 2.3.1.179). Catalysed by 3-oxoacyl-[acyl-carrier-protein] synthase II: fabF.
- 3-Oxostearoyl-[acp] <=> (3R)-3-Hydroxyoctadecanoyl-[acyl-carrier protein]. 3-Oxostearoyl-[acp] + NADPH + H+ <=> (3R)-3-Hydroxyoctadecanoyl-[acyl-carrier protein] + NADP+ (R07763, EC 1.1.1.100). Catalysed by 3-oxoacyl-[acyl-carrier protein] reductase: fabG.
- (3R)-3-Hydroxyoctadecanoyl-[acyl-carrier protein] <=> (2E)-Octadecenoyl-[acp]. (3R)-3-Hydroxyoctadecanoyl-[acyl-carrier protein] <=> (2E)-Octadecenoyl-[acp] + H2O (R07764, EC 2.3.1.-, 4.2.1.-). Catalysed by 3-hydroxyacyl-[acyl-carrier-protein] dehydratase: fabZ.
- (2E)-Octadecenoyl-[acp] <=> Octadecanoyl-[acyl-carrier protein]. (2E)-Octadecenoyl-[acp] + NADH + H+ <=> Octadecanoyl-[acyl-carrier protein] + NAD+ (R07765, EC 1.3.1.9). Catalysed by enoyl-[acyl-carrier protein] reductase I: fabI, HQ393_16405.
- Long-chain fatty acid => Long-chain acyl-CoA. ATP + Long-chain fatty acid + CoA <=> AMP + Diphosphate + Long-chain acyl-CoA (R00390, EC 6.2.1.3). Catalysed by long-chain-fatty-acid---CoA ligase: HQ393_05405.

[Other genes on the map]
- acpP (HQ393_09755): acyl carrier protein [K02078]

This pathway is Fatty acid biosynthesis - Chitinibacter bivalviorum.
KEGG pathway chiz00061
Class: Metabolism > Lipid metabolism

[Modules complete in this genome]
- beta-Oxidation, acyl-CoA synthesis (M00086)
- Fatty acid biosynthesis, initiation (M00082)
- Fatty acid biosynthesis, elongation (M00083)
